OBSCN: predicted functional interactions
Reactome functional interaction network. Organism: Homo sapiens.

OBSCN has a predicted functional interaction (classifier score) with ANK2 (0.92).